Organism: Gallus gallus

Ligands in cell-cell communication lists:
BMP10: listed by ConnectomeDB2025; inferred from the human pair; PMID 21737454
BMP2 (Bone morphogenetic protein 2 (Fragment)): listed by ConnectomeDB2025; inferred from the human pair; PMID 9872992
BMP7: listed by ConnectomeDB2025; inferred from the human pair; PMID 9872992
GDF2: listed by ConnectomeDB2025; inferred from the human pair; PMID 17311849, 21737454, 28564608
INHBA (Inhibin beta A chain): listed by ConnectomeDB2025; inferred from the human pair; PMID 9872992
LGALS3: listed by ConnectomeDB2025; inferred from the human pair; PMID 31540324
SPARC (SPARC): listed by ConnectomeDB2025; inferred from the human pair; PMID 21708981
TGFB3 (Transforming growth factor beta-3 proprotein): listed by ConnectomeDB2025; inferred from the human pair; PMID 9872992

Receptor: ENG